One subsystem of AGORA2 Ralstonia pickettii 52, a genome-scale metabolic model of Ralstonia pickettii 52, version 2.01: 9 reactions and 10 genes.

reaction | equation | compartment | EC | gene rule | PMID
4-amino-5-hydroxymethyl-2-methylpyrimidine synthetase | 5-amino-1-(5-phospho-D-ribosyl)imidazole + Water → 4-Amino-5-hydroxymethyl-2-methylpyrimidine + glycolaldehyde + 0.5 O2 + hydrogenphosphate | cytosol | - | C0Q88_RS01820 | -
hydroxymethylpyrimidine kinase (ATP) | 4-Amino-5-hydroxymethyl-2-methylpyrimidine + ATP → 4-Amino-2-methyl-5-phosphomethylpyrimidine + ADP + proton | cytosol | 2.7.1.49 | C0Q88_RS01865 | -
phosphomethylpyrimidine kinase | 4-Amino-2-methyl-5-phosphomethylpyrimidine + ATP → 2-Methyl-4-amino-5-hydroxymethylpyrimidine diphosphate + ADP | cytosol | 2.7.4.7 | C0Q88_RS01865 | -
thiamine-phosphate diphosphorylase | 2-Methyl-4-amino-5-hydroxymethylpyrimidine diphosphate + 4-Methyl-5-(2-phosphoethyl)-thiazole + proton → Diphosphate + Thiamin monophosphate | cytosol | 2.5.1.3 | C0Q88_RS01840 | -
thiamine-phosphate kinase | ATP + Thiamin monophosphate → ADP + Thiamine diphosphate | cytosol | 2.7.4.16 | C0Q88_RS18855 | -
4-amino-2-methyl-5-phosphomethylpyrimidine synthetase | 5-amino-1-(5-phospho-D-ribosyl)imidazole + Water + Nicotinamide adenine dinucleotide → 4-Amino-2-methyl-5-phosphomethylpyrimidine + 2 Formate + 3 proton + Nicotinamide adenine dinucleotide - reduced | cytosol | - | - | -
Glycine oxidase | Glycine + O2 → Hydrogen peroxide + Iminoglycine | cytosol | 1.4.3.19 | C0Q88_RS01825 | -
Glycine oxidase | Glycine + Water + O2 → glyoxylate + Hydrogen peroxide + Ammonium | cytosol | 1.4.3.19, 1.4.3.3 | C0Q88_RS01825 | -
thiazole phosphate synthesis | ATP + L-cysteine + 1-deoxy-D-xylulose 5-phosphate + L-tyrosine → 4-Hydroxy-benzyl alcohol + 4-Methyl-5-(2-phosphoethyl)-thiazole + L-alanine + AMP + Carbon dioxide + Water + proton + Diphosphate | cytosol | - | C0Q88_RS01830 and unknown genes and (C0Q88_RS25140 or C0Q88_RS09545) and C0Q88_RS03830 and C0Q88_RS01835 | -

Subsystem: Thiamine metabolism